A KEGG organism pathway
Organism: Shewanella yunxiaonensis (Prokaryotes > Bacteria > other Gammaproteobacteria > Shewanella)
Projected from a reference pathway through KEGG orthologs, so not all of it need apply to this organism.

## Interactions and regulation (reference wiring, genes placed by orthology)
* KDN34_14680 [ampC] inhibits beta-Lactam antibiotics.
* beta-Lactam antibiotics inhibits KDN34_16050 [mrcA], mrdA, KDN34_01215 [ftsI] and the complex of KDN34_00410 [acrB] group (KDN34_00410 [acrB], KDN34_02125 [acrB], KDN34_05965 [acrB], KDN34_06430 [acrB], KDN34_09115 [acrB], KDN34_10290 [acrB]) + KDN34_00415 [acrA] group (KDN34_00415 [acrA], KDN34_02120 [acrA], KDN34_05960 [acrA], KDN34_06435 [acrA], KDN34_09120 [acrA], KDN34_10285 [acrA]) + tolC group (tolC, KDN34_05955 [tolC], KDN34_15475 [tolC], KDN34_04640 [oprM], KDN34_14090 [oprM], KDN34_14705 [oprM]).
* beta-Lactam antibiotics indirectly activates KDN34_12360 [ampG].
* KDN34_12360 [ampG] indirectly activates nagZ.

## Genes
* KDN34_12360: MFS transporter [K08218]
* nagZ (KDN34_06325): beta-N-acetylhexosaminidase [K01207; EC 3.2.1.52]
* KDN34_14680: beta-lactamase [K01467; EC 3.5.2.6]
* KDN34_00415: efflux RND transporter periplasmic adaptor subunit [K03585]
* KDN34_02120: efflux RND transporter periplasmic adaptor subunit [K03585]
* KDN34_05960: efflux RND transporter periplasmic adaptor subunit [K03585]
* KDN34_06435: efflux RND transporter periplasmic adaptor subunit [K03585]
* KDN34_09120: efflux RND transporter periplasmic adaptor subunit [K03585]
* KDN34_10285: efflux RND transporter periplasmic adaptor subunit [K03585]
* KDN34_00410: efflux RND transporter permease subunit [K18138]
* KDN34_02125: efflux RND transporter permease subunit [K18138]
* KDN34_05965: efflux RND transporter permease subunit [K18138]
* KDN34_06430: efflux RND transporter permease subunit [K18138]
* KDN34_09115: efflux RND transporter permease subunit [K18138]
* KDN34_10290: efflux RND transporter permease subunit [K18138]
* KDN34_04640: efflux transporter outer membrane subunit [K18139]
* KDN34_14090: efflux transporter outer membrane subunit [K18139]
* KDN34_14705: efflux transporter outer membrane subunit [K18139]
* KDN34_05955: TolC family protein [K12340]
* tolC (KDN34_14595): outer membrane channel protein TolC [K12340]
* KDN34_15475: TolC family protein [K12340]
* KDN34_16050: PBP1A family penicillin-binding protein [K05366; EC 2.4.99.28, 3.4.16.4]
* mrdA (KDN34_12600): penicillin-binding protein 2 [K05515; EC 3.4.16.4]
* KDN34_01215: peptidoglycan glycosyltransferase FtsI [K03587; EC 3.4.16.4]

Name of this pathway: beta-Lactam resistance - Shewanella yunxiaonensis
KEGG pathway syk01501
Class: Human Diseases > Drug resistance: antimicrobial
